# RNA processing > RNA surveillance > exosome complex > associated co-factor activities > poly(A) RNA polymerase (TRF4)

Organism: Malus domestica
Source: MapMan bin assignment (PLAZA 5.0)

Genes assigned to this bin (1):
- MD03G1226500

Identifier: 16.4.1.2.5
Parent bin: RNA processing > RNA surveillance > exosome complex > associated co-factor activities
